Organism: Macaca mulatta

Ligands in cell-cell communication lists:
NTNG2: listed by ConnectomeDB2025; inferred from the human pair; PMID 17973922

Receptor: LRRC4